MapMan bin: Nucleotide metabolism > purines > GMP biosynthesis > AMP deaminase activities > N6-methylated-AMP deaminase (MAPDA/ADAL)
Species: Petunia axillaris
Database: MapMan bin assignment (PLAZA 5.0)
Identifier: 6.1.2.1.2
Parent bin: Nucleotide metabolism > purines > GMP biosynthesis > AMP deaminase activities

Genes assigned to this bin (1):
- Peaxi162Scf00203g01110
